Organism: Brachypodium distachyon
Source: MapMan bin assignment (PLAZA 5.0)

Genes assigned to this bin (1):
- LOC100824084 (uncharacterized LOC100824084)

MapMan bin: Protein translocation > nucleus > nucleocytoplasmic transport > nuclear pore complex (NPC) > transmembrane ring > nucleoporin (NDC1)
Identifier: 23.5.1.1.4.2
Parent bin: Protein translocation > nucleus > nucleocytoplasmic transport > nuclear pore complex (NPC) > transmembrane ring
